# Protein modification > dephosphorylation > aspartate-based protein phosphatase superfamily > FCP phosphatase families > subcluster H/CPL phosphatase

Organism: Galdieria sulphuraria
Source: MapMan bin assignment (Mercator4 X4, Ensembl Plants 39)

Genes assigned to this bin (2):
- Gasu_50590 (phosphoprotein phosphatase)
- Gasu_09420 (mitochondrial presequence translocase subunit Tim50)

Identifier: 18.10.3.1.4
Parent bin: Protein modification > dephosphorylation > aspartate-based protein phosphatase superfamily > FCP phosphatase families
